Organism: Penicillium arizonense. Proteins placed by automatic annotation (unreviewed entries).

Member: 4-hydroxybenzoate polyprenyltransferase (EC 2.5.1.39). Genes: PENARI_c017G09146 (A0A1F5LAN8)
  an all-trans-polyprenyl diphosphate + 4-hydroxybenzoate = a 4-hydroxy-3-(all-trans-polyprenyl)benzoate + diphosphate [RHEA:44504]
Other members. Genes: PENARI_c012G03953 (A0A1F5LEM5), PENARI_c011G04627 (A0A1F5LGE4), PENARI_c010G07427 (A0A1F5LGV9), PENARI_c010G12095 (A0A1F5LHI0), PENARI_c004G10215 (A0A1F5LQZ0)

Pathway: terpenoid biosynthesis (secondary metabolite biosynthesis) in Penicillium arizonense.
